Hedgehog signaling pathway - fly - Kryptolebias marmoratus (mangrove rivulus)
KEGG pathway kmr04341
Organism: Kryptolebias marmoratus (mangrove rivulus) (Eukaryotes > Animals > Fishes > other Teleostei)
Projected from a reference pathway through KEGG orthologs, so not all of it need apply to this organism.
Class: Environmental Information Processing > Signal transduction

Interactions and regulation (reference wiring, genes placed by orthology)
Key: -> activation, -| inhibition, => induced expression, =| repressed expression, --- binding, -+- dissociation, ..> indirect effect, -/- lost interaction, ... state change.
ptch1 -| smo
smurf2/smurf1/108247228 [SMURF] -> ptch1
stk36 -| sufu
grk4 group (grk4, grk5l, grk6, 108245374 [GRK4_5_6]) -> smo (phosphorylation)
prkacba group (prkacba, prkacbb, prkacaa, prkacab) -> smo (phosphorylation)
csnk1a1 group (csnk1a1, csnk1g1, csnk1g2b, csnk1e, 108236195 [CSNK1E]) -> smo (phosphorylation)

Genes
gsk3ba (108232478): glycogen synthase kinase-3 beta isoform X1 [K03083; EC 2.7.11.26]
skp1 (108238075): S-phase kinase-associated protein 1 [K03094]
108249552: cullin-1 [K03347]
fbxw11a (108242388): F-box/WD repeat-containing protein 11a isoform X2 [K03362]
rbx1 (108236172): E3 ubiquitin-protein ligase RBX1 [K03868; EC 2.3.2.32]
cul3b (108240497): cullin-3b [K03869]
108245539: cullin-3 [K03869]
prkacba (108234385): protein kinase, cAMP-dependent, catalytic, beta a isoform X1 [K04345; EC 2.7.11.11]
prkacbb (108239664): protein kinase, cAMP-dependent, catalytic, beta b isoform X1 [K04345; EC 2.7.11.11]
prkacaa (108241350): protein kinase, cAMP-dependent, catalytic, alpha, genome duplicate a isoform X2 [K04345; EC 2.7.11.11]
prkacab (108241499): cAMP-dependent protein kinase catalytic subunit alpha [K04345; EC 2.7.11.11]
bmp4 (108232299): bone morphogenetic protein 4 isoform X2 [K04662]
smurf2 (108236134): E3 ubiquitin-protein ligase SMURF2 [K04678; EC 2.3.2.26]
smurf1 (108236247): E3 ubiquitin-protein ligase SMURF1 isoform X1 [K04678; EC 2.3.2.26]
108247228: E3 ubiquitin-protein ligase SMURF2 [K04678; EC 2.3.2.26]
ptch1 (108244808): protein patched homolog 1 [K06225]
smo (108235028): smoothened homolog [K06226]
stk36 (108245217): serine/threonine-protein kinase 36 isoform X2 [K06228; EC 2.7.11.1]
sufu (108233944): suppressor of fused homolog isoform X1 [K06229]
grk4 (108236374): G protein-coupled receptor kinase 4 [K08291; EC 2.7.11.16]
grk5l (108236562): G protein-coupled receptor kinase 5 [K08291; EC 2.7.11.16]
grk6 (108242174): G protein-coupled receptor kinase 6 isoform X1 [K08291; EC 2.7.11.16]
108245374: G protein-coupled receptor kinase 5-like [K08291; EC 2.7.11.16]
csnk1a1 (108251427): casein kinase I isoform X1 [K08957; EC 2.7.11.1]
csnk1g1 (108234745): casein kinase I isoform X1 [K08958; EC 2.7.11.1]
csnk1g2b (108238442): casein kinase I isoform X2 [K08958; EC 2.7.11.1]
csnk1e (108235881): casein kinase I isoform X1 [K08960; EC 2.7.11.1]
108236195: casein kinase I [K08960; EC 2.7.11.1]
en2a (108230262): homeobox protein engrailed-2a [K09319]
en1a (108238801): homeobox protein engrailed-1-B [K09319]
108247723: homeobox protein engrailed-1-B-like [K09319]
108250962: homeobox protein engrailed-1-B [K09319]
spopla (108238559): speckle-type POZ protein-like A [K10523]
spop (108249912): speckle-type POZ protein [K10523]
hhat (108243491): protein-cysteine N-palmitoyltransferase HHAT [K24678; EC 2.3.1.-]
disp1 (108245467): protein dispatched homolog 1 [K24680]
